Glutathione biosynthesis in Gossypium klotzschianum

Class: Sulfur metabolism. Proteins placed by automatic annotation (unreviewed entries).

Other members. Genes: Goklo_028000 (A0A7J8TZS2), Goklo_018714 (A0A7J8UMA8)
